Thiamine diphosphate biosynthesis in Klebsiella pneumoniae IS43

Class: Cofactor biosynthesis. Proteins placed by automatic annotation (unreviewed entries).

Sub-pathway: thiamine diphosphate from thiamine phosphate
Step 1 of 1: thiamine-phosphate kinase (EC 2.7.4.16). Genes: thiL (W1DNJ1)
  thiamine phosphate + ATP = thiamine diphosphate + ADP [RHEA:15913]

Not placed at a step:
Member: tRNA uracil 4-sulfurtransferase (EC 2.8.1.4). Genes: thiI (W1DGW6)
  [ThiI sulfur-carrier protein]-S-sulfanyl-L-cysteine + a uridine in tRNA + 2 reduced [2Fe-2S]-[ferredoxin] + ATP + H(+) = [ThiI sulfur-carrier protein]-L-cysteine + a 4-thiouridine in tRNA + 2 oxidized [2Fe-2S]-[ferredoxin] + AMP + diphosphate [RHEA:24176]
  [ThiS sulfur-carrier protein]-C-terminal Gly-Gly-AMP + S-sulfanyl-L-cysteinyl-[cysteine desulfurase] + AH2 = [ThiS sulfur-carrier protein]-C-terminal-Gly-aminoethanethioate + L-cysteinyl-[cysteine desulfurase] + A + AMP + 2 H(+) [RHEA:43340]
Member: phosphomethylpyrimidine synthase (EC 4.1.99.17). Genes: thiC (W1DF86)
  5-amino-1-(5-phospho-beta-D-ribosyl)imidazole + S-adenosyl-L-methionine = 4-amino-2-methyl-5-(phosphooxymethyl)pyrimidine + CO + 5'-deoxyadenosine + formate + L-methionine + 3 H(+) [RHEA:24840]
